Organism: Thalassospiraceae bacterium LMO-JJ14, genome GCA_021555105.2 (Alphaproteobacteria); 20 of 21 orthologous groups of one pathway present.

- RpsA, Ribosomal protein S1 (COG0539): L2D14_03320 (WNK00462.1, 610 aa)
- RpsB, Ribosomal protein S2 (COG0052): L2D14_11490 (WNJ98491.1, 295 aa)
- RpsC, Ribosomal protein S3 (COG0092): L2D14_09885 (WNJ98185.1, 225 aa)
- RpsD, Ribosomal protein S4 or related protein (COG0522): L2D14_17440 (WNJ99634.1, 204 aa)
- RpsE, Ribosomal protein S5 (COG0098): L2D14_09940 (WNJ98196.1, 200 aa)
- RpsF, Ribosomal protein S6 (COG0360): L2D14_08950 (WNK01666.1, 147 aa)
- RpsG, Ribosomal protein S7 (COG0049): L2D14_09835 (WNJ98176.1, 156 aa)
- RpsH, Ribosomal protein S8 (COG0096): L2D14_09925 (WNJ98193.1, 132 aa)
- RpsI, Ribosomal protein S9 (COG0103): L2D14_12705 (WNJ98726.1, 164 aa)
- RpsJ, Ribosomal protein S10 (COG0051): L2D14_09850 (WNJ98179.1, 102 aa)
- RpsK, Ribosomal protein S11 (COG0100): L2D14_09970 (WNJ98201.1, 131 aa)
- RpsL, Ribosomal protein S12 (COG0048): L2D14_09830 (WNJ98175.1, 123 aa)
- RpsM, Ribosomal protein S13 (COG0099): L2D14_09965 (WNJ98200.1, 123 aa)
- RpsN, Ribosomal protein S14 (COG0199): L2D14_09920 (WNJ98192.1, 101 aa)
- RpsO, Ribosomal protein S15P/S13E (COG0184): L2D14_01675 (WNK00149.1, 89 aa)
- RpsQ, Ribosomal protein S17 (COG0186): L2D14_09900 (WNJ98188.1, 78 aa)
- RpsR, Ribosomal protein S18 (COG0238): L2D14_08945 (WNK01546.1, 74 aa)
- RpsS, Ribosomal protein S19 (COG0185): L2D14_09875 (WNJ98183.1, 92 aa)
- RpsT, Ribosomal protein S20 (COG0268): L2D14_00815 (WNJ99981.1, 88 aa)
- RpsU, Ribosomal protein S21 (COG0828): L2D14_14270 (WNJ99026.1, 67 aa)
Not found in this genome: RpsP (COG0228)

Pathway or system: Ribosome 30S subunit.
